Pathway: Terpenoid backbone biosynthesis - Candidatus Pelagibacter sp. IMCC9063
KEGG pathway pel00900
Organism: Candidatus Pelagibacter sp. IMCC9063 (Prokaryotes > Bacteria > Alphaproteobacteria > Pelagibacter)
Derived from the reference map by orthology, which does not show that the pathway is active here.
Class: Metabolism > Metabolism of terpenoids and polyketides

Terpenoids, also known as isoprenoids, are a large class of natural products consisting of isoprene (C5) units. There are two biosynthetic pathways, the mevalonate pathway and the non-mevalonate pathway or the MEP/DOXP pathway, for the terpenoid building blocks: isopentenyl diphosphate (IPP) and dimethylallyl diphosphate (DMAPP). The action of prenyltransferases then generates higher-order building blocks: geranyl diphosphate (GPP), farsenyl diphosphate (FPP), and geranylgeranyl diphosphate (GGPP), which are the precursors of monoterpenoids (C10), sesquiterpenoids (C15), and diterpenoids (C20), respectively. Condensation of these building blocks gives rise to the precursors of sterols (C30) and carotenoids (C40). The MEP/DOXP pathway is absent in higher animals and fungi, but in green plants the MEP/DOXP and mevalonate pathways co-exist in separate cellular compartments. The MEP/DOXP pathway, operating in the plastids, is responsible for the formation of essential oil monoterpenes and linalyl acetate, some sesquiterpenes, diterpenes, and carotenoids and phytol. The mevalonate pathway, operating in the cytosol, gives rise to triterpenes, sterols, and most sesquiterpenes.

[C5 isoprenoid biosynthesis, non-mevalonate pathway (module M00096, partly present)]
Step 1: D-Glyceraldehyde 3-phosphate + Pyruvate <=> 1-Deoxy-D-xylulose 5-phosphate. Pyruvate + D-Glyceraldehyde 3-phosphate <=> 1-Deoxy-D-xylulose 5-phosphate + CO2 (R05636, EC 2.2.1.7). Catalysed by 1-deoxy-D-xylulose-5-phosphate synthase: SAR11G3_01402.
Step 2: 1-Deoxy-D-xylulose 5-phosphate => 2-C-Methyl-D-erythritol 4-phosphate. 2-C-Methyl-D-erythritol 4-phosphate + NADP+ <=> 1-Deoxy-D-xylulose 5-phosphate + NADPH + H+ (R05688, EC 1.1.1.267). Catalysed by 1-deoxy-D-xylulose-5-phosphate reductoisomerase: SAR11G3_01038.
Step 3: 2-C-Methyl-D-erythritol 4-phosphate => 4-(Cytidine 5'-diphospho)-2-C-methyl-D-erythritol. 2-C-Methyl-D-erythritol 4-phosphate + CTP <=> 4-(Cytidine 5'-diphospho)-2-C-methyl-D-erythritol + Diphosphate (R05633, EC 2.7.7.60). Catalysed by 2-C-methyl-D-erythritol 4-phosphate cytidylyltransferase / 2-C-methyl-D-erythritol 2,4-cyclodiphosphate synthase: SAR11G3_01069.
Step 4: 4-(Cytidine 5'-diphospho)-2-C-methyl-D-erythritol => 2-Phospho-4-(cytidine 5'-diphospho)-2-C-methyl-D-erythritol. 4-(Cytidine 5'-diphospho)-2-C-methyl-D-erythritol + ATP <=> 2-Phospho-4-(cytidine 5'-diphospho)-2-C-methyl-D-erythritol + ADP (R05634, EC 2.7.1.148). Catalysed by 4-diphosphocytidyl-2-C-methyl-D-erythritol kinase: SAR11G3_00709.
Step 5: 2-Phospho-4-(cytidine 5'-diphospho)-2-C-methyl-D-erythritol => 2-C-Methyl-D-erythritol 2,4-cyclodiphosphate. 2-Phospho-4-(cytidine 5'-diphospho)-2-C-methyl-D-erythritol <=> 2-C-Methyl-D-erythritol 2,4-cyclodiphosphate + CMP (R05637, EC 4.6.1.12). Catalysed by 2-C-methyl-D-erythritol 4-phosphate cytidylyltransferase / 2-C-methyl-D-erythritol 2,4-cyclodiphosphate synthase: SAR11G3_01069.
Step 6: 2-C-Methyl-D-erythritol 2,4-cyclodiphosphate => 1-Hydroxy-2-methyl-2-butenyl 4-diphosphate. 2-C-Methyl-D-erythritol 2,4-cyclodiphosphate + 2 Reduced ferredoxin <=> 1-Hydroxy-2-methyl-2-butenyl 4-diphosphate + H2O + 2 Oxidized ferredoxin (R08689, EC 1.17.7.1). Catalysed by (E)-4-hydroxy-3-methylbut-2-enyl-diphosphate synthase: SAR11G3_00143. Alternatively: 1-Hydroxy-2-methyl-2-butenyl 4-diphosphate + H2O + Oxidized flavodoxin <=> 2-C-Methyl-D-erythritol 2,4-cyclodiphosphate + Reduced flavodoxin (R10859, EC 1.17.7.3). Catalysed by (E)-4-hydroxy-3-methylbut-2-enyl-diphosphate synthase: SAR11G3_00143.
Step 7: 1-Hydroxy-2-methyl-2-butenyl 4-diphosphate => Isopentenyl diphosphate. 1-Hydroxy-2-methyl-2-butenyl 4-diphosphate + 2 Reduced ferredoxin + 2 H+ <=> Isopentenyl diphosphate + 2 Oxidized ferredoxin + H2O (R05884, EC 1.17.7.4). Catalysed by 4-hydroxy-3-methylbut-2-en-1-yl diphosphate reductase: SAR11G3_00687.
Step 8: Isopentenyl diphosphate <=> Dimethylallyl diphosphate. Reaction R01123. No gene is listed for this step.

[C10-C20 isoprenoid biosynthesis, bacteria (module M00364, partly present)]
Step 1: Dimethylallyl diphosphate + Isopentenyl diphosphate => Geranyl diphosphate. Dimethylallyl diphosphate + Isopentenyl diphosphate <=> Diphosphate + Geranyl diphosphate (R01658, EC 2.5.1.1). Catalysed by farnesyl diphosphate synthase: SAR11G3_01403.
Step 2: Geranyl diphosphate + Isopentenyl diphosphate => trans,trans-Farnesyl diphosphate. Geranyl diphosphate + Isopentenyl diphosphate <=> Diphosphate + trans,trans-Farnesyl diphosphate (R02003, EC 2.5.1.10). Catalysed by farnesyl diphosphate synthase: SAR11G3_01403.
Step 3: trans,trans-Farnesyl diphosphate + Isopentenyl diphosphate => Geranylgeranyl diphosphate. Reaction R02061. No gene is listed for this step.

[Further reactions]
  Acetyl-CoA <=> Acetoacetyl-CoA. 2 Acetyl-CoA <=> CoA + Acetoacetyl-CoA (R00238, EC 2.3.1.9). Catalysed by acetyl-CoA C-acetyltransferase: SAR11G3_00889.
  1-Hydroxy-2-methyl-2-butenyl 4-diphosphate => Dimethylallyl diphosphate. Dimethylallyl diphosphate + 2 Oxidized ferredoxin + H2O <=> 1-Hydroxy-2-methyl-2-butenyl 4-diphosphate + 2 Reduced ferredoxin + 2 H+ (R08210, EC 1.17.7.4). Catalysed by 4-hydroxy-3-methylbut-2-en-1-yl diphosphate reductase: SAR11G3_00687.
  trans,trans-Farnesyl diphosphate => di-trans,poly-cis-Undecaprenyl diphosphate. trans,trans-Farnesyl diphosphate + 8 Isopentenyl diphosphate <=> di-trans,poly-cis-Undecaprenyl diphosphate + 8 Diphosphate (R06447, EC 2.5.1.31). Catalysed by undecaprenyl diphosphate synthase: SAR11G3_01035.
  trans,trans-Farnesyl diphosphate => all-trans-Octaprenyl diphosphate. trans,trans-Farnesyl diphosphate + 5 Isopentenyl diphosphate <=> all-trans-Octaprenyl diphosphate + 5 Diphosphate (R09248, EC 2.5.1.90). Catalysed by octaprenyl-diphosphate synthase: SAR11G3_00990.

[Compounds on the reference map, across all species]
Pyruvate; Acetyl-CoA; D-Glyceraldehyde 3-phosphate; Isopentenyl diphosphate; Dimethylallyl diphosphate; Acetoacetyl-CoA; Geranyl diphosphate; Geranylgeranyl diphosphate; (S)-3-Hydroxy-3-methylglutaryl-CoA; (R)-Mevalonate; trans,trans-Farnesyl diphosphate; (R)-5-Phosphomevalonate; (2E,6E)-Farnesol; (R)-5-Diphosphomevalonate; all-trans-Hexaprenyl diphosphate; cis-1,4-Polyisoprene; 2-trans,6-trans-Farnesal; all-trans-Nonaprenyl diphosphate; all-trans-Octaprenyl diphosphate; all-trans-Heptaprenyl diphosphate; Protein C-terminal S-farnesyl-L-cysteine; di-trans,poly-cis-Undecaprenyl diphosphate; Protein C-terminal S-farnesyl-L-cysteine methyl ester; Phytyl diphosphate; ditrans,polycis-Polyprenyl diphosphate; Polyprenol; 2-C-Methyl-D-erythritol 4-phosphate; 4-(Cytidine 5'-diphospho)-2-C-methyl-D-erythritol; 2-Phospho-4-(cytidine 5'-diphospho)-2-C-methyl-D-erythritol; 1-Deoxy-D-xylulose 5-phosphate; 2-C-Methyl-D-erythritol 2,4-cyclodiphosphate; 1-Hydroxy-2-methyl-2-butenyl 4-diphosphate; Isoprene; 2-cis,6-trans-Farnesyl diphosphate; all-trans-Decaprenyl diphosphate; trans,octacis-Decaprenyl diphosphate; Farnesylcysteine; 2-cis,6-cis-Farnesyl diphosphate; tritrans,heptacis-Undecaprenyl diphosphate; trans,polycis-Polyprenyl diphosphate; S-Farnesyl protein; trans,trans-Farnesyl phosphate; Isopentenyl phosphate; (R)-Mevalonate 3-phosphate; (R)-Mevalonate 3,5-bisphosphate; trans-Anhydromevalonate 5-phosphate

[Related pathways]
  Glycolysis / Gluconeogenesis; Ubiquinone and other terpenoid-quinone biosynthesis; Cysteine and methionine metabolism; Carotenoid biosynthesis
